Organism: Salmonella enterica subsp. arizonae. Proteins placed by automatic annotation (unreviewed entries).

Sub-pathway: glycolate from 2-phosphoglycolate
Step 1 of 1: phosphoglycolate phosphatase (EC 3.1.3.18). Genes: gph (NCTC7307_00400, A0A2X4SYI6)
  2-phosphoglycolate + H2O = glycolate + phosphate [RHEA:14369]

Pathway: glycolate biosynthesis (organic acid metabolism) in Salmonella enterica subsp. arizonae.
